Organism: Hymenobacter roseosalivarius DSM 11622. Proteins placed by automatic annotation (unreviewed entries).

Other members. Genes: SAMN00120144_0640 (A0A1W1VD54)

Pathway: purine nucleoside salvage (purine metabolism) in Hymenobacter roseosalivarius DSM 11622.
